Glycine biosynthesis in Streptomyces reniochalinae

Class: Amino-acid biosynthesis. Proteins placed by automatic annotation (unreviewed entries).

Sub-pathway: glycine from L-serine
Step 1 of 1: glycine hydroxymethyltransferase (EC 2.1.2.1). Genes: glyA (DQ392_14560, A0A367EL97)
  (6R)-5,10-methylene-5,6,7,8-tetrahydrofolate + glycine + H2O = (6S)-5,6,7,8-tetrahydrofolate + L-serine [RHEA:15481]
